NAD(+) biosynthesis in Paraburkholderia ginsengisoli

Class: Cofactor biosynthesis. Proteins placed by automatic annotation (unreviewed entries).

Sub-pathway: iminoaspartate from L-aspartate (dehydrogenase route)
Step 1 of 1: aspartate dehydrogenase (EC 1.4.1.21). Genes: nadX (I6I06_27840, A0A7T4N7D6)
  L-aspartate + NADP(+) + H2O = oxaloacetate + NH4(+) + NADPH + H(+) [RHEA:11784]
  L-aspartate + NAD(+) + H2O = oxaloacetate + NH4(+) + NADH + H(+) [RHEA:11788]

Sub-pathway: iminoaspartate from L-aspartate (oxidase route)
Step 1 of 1: L-aspartate oxidase (EC 1.4.3.16). Genes: nadB (I6I06_15645, A0A7T4N1U9)
  L-aspartate + O2 = iminosuccinate + H2O2 [RHEA:25876]

Sub-pathway: nicotinate D-ribonucleotide from nicotinate
Step 1 of 1: nicotinate phosphoribosyltransferase (EC 6.3.4.21). Genes: pncB (I6I06_00110, A0A7T4N2B1)
  5-phospho-alpha-D-ribose 1-diphosphate + nicotinate + ATP + H2O = nicotinate beta-D-ribonucleotide + ADP + phosphate + diphosphate [RHEA:36163]

Sub-pathway: quinolinate from L-kynurenine
Step 2 of 3: kynureninase (EC 3.7.1.3). Genes: kynU (I6I06_15265, A0A7T4N1W1)
  L-kynurenine + H2O = anthranilate + L-alanine + H(+) [RHEA:16813]
  3-hydroxy-L-kynurenine + H2O = 3-hydroxyanthranilate + L-alanine + H(+) [RHEA:25143]

Sub-pathway: quinolinate from iminoaspartate
Step 1 of 1: quinolinate synthase (EC 2.5.1.72). Genes: nadA (I6I06_15635, A0A7T4N5D5)
  iminosuccinate + dihydroxyacetone phosphate = quinolinate + phosphate + 2 H2O + H(+) [RHEA:25888]

Sub-pathway: nicotinate D-ribonucleotide from quinolinate
Step 1 of 1: nicotinate-nucleotide diphosphorylase (carboxylating) (EC 2.4.2.19). Genes: I6I06_15640 (A0A7T4T8R8)
  nicotinate beta-D-ribonucleotide + CO2 + diphosphate = quinolinate + 5-phospho-alpha-D-ribose 1-diphosphate + 2 H(+) [RHEA:12733]

Sub-pathway: deamido-NAD(+) from nicotinate D-ribonucleotide
Step 1 of 1: nicotinate-nucleotide adenylyltransferase (EC 2.7.7.18). Genes: nadD (I6I06_07005, A0A7T4N586)
  nicotinate beta-D-ribonucleotide + ATP + H(+) = deamido-NAD(+) + diphosphate [RHEA:22860]

Sub-pathway: NAD(+) from deamido-NAD(+) (L-Gln route)
Step 1 of 1: NAD(+) synthase (glutamine-hydrolyzing) (EC 6.3.5.1). Genes: nadE (I6I06_07610, A0A7T4T9S2)
  deamido-NAD(+) + L-glutamine + ATP + H2O = L-glutamate + AMP + diphosphate + NAD(+) + H(+) [RHEA:24384]

Sub-pathway: NAD(+) from deamido-NAD(+) (ammonia route)
Step 1 of 1: NAD(+) synthase (EC 6.3.1.5). Genes: nadE (I6I06_20690, A0A7T4TBU7)
  deamido-NAD(+) + NH4(+) + ATP = AMP + diphosphate + NAD(+) + H(+) [RHEA:21188]
